Polypeptide chain elongation in Anoxybacteroides voinovskiense

Class: Protein biosynthesis. Proteins placed by automatic annotation (unreviewed entries).

Other members. Genes: efp (GGR02_001257, A0A840DPD7)
